Organism: Cucumis sativus
Source: MapMan bin assignment (MapMan store resource 536)

Regulatory protein (1):
csav3_4g007570

MapMan bin: Cell division > cell cycle organisation > sister chromatid separation > meiosis II spindle orientation
Identifier: 13.2.5.6
Parent bin: Cell division > cell cycle organisation > sister chromatid separation
Child terms with annotated genes: Cell division > cell cycle organisation > sister chromatid separation > meiosis II spindle orientation > regulatory protein (JASON) (1)
